TRNA-queuosine biosynthesis in Muricomes intestini

Class: tRNA modification. Proteins placed by automatic annotation (unreviewed entries).

Member: tRNA-guanosine(34) preQ1 transglycosylase (EC 2.4.2.29). Genes: tgt (EDD59_101241, A0A4R3KHV7)
  7-aminomethyl-7-carbaguanine + guanosine(34) in tRNA = 7-aminomethyl-7-carbaguanosine(34) in tRNA + guanine [RHEA:24104]
Member: epoxyqueuosine reductase (EC 1.17.99.6). Genes: queH (EDD59_10711, A0A4R3K9X0)
  epoxyqueuosine(34) in tRNA + AH2 = queuosine(34) in tRNA + A + H2O [RHEA:32159]
